Glycerophospholipid metabolism in Deinococcus phoenicis 1P10ME
Subsystem of EMBL GEMs Deinococcus phoenicis 1P10ME, a genome-scale metabolic model of Deinococcus phoenicis 1P10ME. It holds 101 reactions and 12 genes.
The model file names no subsystems; reactions are grouped by the subsystem or pathway that their identifiers have in BiGG, VMH, KEGG or MetaCyc, so a group may be only a fragment of its pathway.

1. 2-acyl-glycerophospho-ethanolamine acyltransferase (n-C14:1)
   2-Acyl-sn-glycero-3-phosphoethanolamine (n-C14:1) + ATP + Tetradecenoate (n-C14:1) => AMP + Phosphatidylethanolamine (ditetradec-7-enoyl, n-C14:1) + Diphosphate  (cytosol)
   Genes: WP_051517515.1

2. Acyl-(acyl carrier protein):phosphate acyltransferase (C12:0)
   Dodecanoyl-ACP (n-C12:0ACP) + H+ + Phosphate => Acyl carrier protein + Dodecanoly-phosphate (n-C12:0)  (cytosol)
   Genes: WP_034355993.1

3. Acyl-phosphate:glycerol-3-phosphate acyltransferase (C12:0)
   Dodecanoly-phosphate (n-C12:0) + Glycerol 3-phosphate => 1-dodecanoyl-sn-glycerol 3-phosphate + H+ + Phosphate  (cytosol)
   Genes: WP_034356215.1

4. 1-tetradecanoyl-sn-glycerol 3-phosphate O-acyltransferase (n-C12:0), EC 2.3.1.51
   1-dodecanoyl-sn-glycerol 3-phosphate + Dodecanoyl-ACP (n-C12:0ACP) => Acyl carrier protein + 1,2-didodecanoyl-sn-glycerol 3-phosphate  (cytosol)
   Genes: WP_034353448.1

5. CDP-diacylglycerol synthetase (n-C12:0), EC 2.7.7.41
   CTP + H+ + 1,2-didodecanoyl-sn-glycerol 3-phosphate => CDP-1,2-didodecanoylglycerol + Diphosphate  (cytosol)
   Genes: WP_034360124.1 or WP_034360232.1 or WP_081790812.1

6. Phosphatidylglycerol synthase (n-C12:0), EC 2.7.8.5
   CDP-1,2-didodecanoylglycerol + Glycerol 3-phosphate => CMP + H+ + Phosphatidylglycerophosphate (didodecanoyl, n-C12:0)  (cytosol)

7. Acyl-(acyl carrier protein):phosphate acyltransferase (C14:0)
   H+ + Myristoyl-ACP (n-C14:0ACP) + Phosphate => Acyl carrier protein + Tetradecanoyl-phosphate (n-C14:0)  (cytosol)
   Genes: WP_034355993.1

8. Acyl-phosphate:glycerol-3-phosphate acyltransferase (C14:0)
   Glycerol 3-phosphate + Tetradecanoyl-phosphate (n-C14:0) => 1-tetradecanoyl-sn-glycerol 3-phosphate + H+ + Phosphate  (cytosol)
   Genes: WP_034356215.1

9. 1-tetradecanoyl-sn-glycerol 3-phosphate O-acyltransferase (n-C14:0), EC 2.3.1.51
   1-tetradecanoyl-sn-glycerol 3-phosphate + Myristoyl-ACP (n-C14:0ACP) => Acyl carrier protein + 1,2-ditetradecanoyl-sn-glycerol 3-phosphate  (cytosol)
   Genes: WP_034353448.1

10. CDP-diacylglycerol synthetase (n-C14:0), EC 2.7.7.41
   CTP + H+ + 1,2-ditetradecanoyl-sn-glycerol 3-phosphate => CDP-1,2-ditetradecanoylglycerol + Diphosphate  (cytosol)
   Genes: WP_034360124.1 or WP_034360232.1 or WP_081790812.1

11. CDP-Diacylglycerol pyrophostatase (n-C14:0), EC 3.6.1.26
   CDP-1,2-ditetradecanoylglycerol + H2O => CMP + 2 H+ + 1,2-ditetradecanoyl-sn-glycerol 3-phosphate  (cytosol)

12. Phosphatidate phosphatase (n-C14:0)
   H2O + 1,2-ditetradecanoyl-sn-glycerol 3-phosphate => 1,2-Diacyl-sn-glycerol (ditetradecanoyl, n-C14:0) + Phosphate  (cytosol)

13. Diacylglycerol kinase (n-C14:0)
   1,2-Diacyl-sn-glycerol (ditetradecanoyl, n-C14:0) + ATP => ADP + H+ + 1,2-ditetradecanoyl-sn-glycerol 3-phosphate  (cytosol)
   Genes: WP_034360253.1

14. Phosphatidylglycerol synthase (n-C14:0)
   CDP-1,2-ditetradecanoylglycerol + Glycerol 3-phosphate => CMP + H+ + Phosphatidylglycerophosphate (ditetradecanoyl, n-C14:0)  (cytosol)

15. Acyl-(acyl carrier protein):phosphate acyltransferase (C14:1)
   H+ + Phosphate + Cis-tetradec-7-enoyl-[acyl-carrier protein] (n-C14:1) => Acyl carrier protein + Tetradecanoyl-phosphate (n-C14:1)  (cytosol)
   Genes: WP_034355993.1

16. Acyl-phosphate:glycerol-3-phosphate acyltransferase (C14:1)
   Glycerol 3-phosphate + Tetradecanoyl-phosphate (n-C14:1) => 1-tetradec-7-enoyl-sn-glycerol 3-phosphate + H+ + Phosphate  (cytosol)
   Genes: WP_034356215.1

17. 1-tetradec-7-enoyl-sn-glycerol 3-phosphate O-acyltransferase (n-C14:1), EC 2.3.1.51
   1-tetradec-7-enoyl-sn-glycerol 3-phosphate + Cis-tetradec-7-enoyl-[acyl-carrier protein] (n-C14:1) => Acyl carrier protein + 1,2-ditetradec-7-enoyl-sn-glycerol 3-phosphate  (cytosol)
   Genes: WP_034353448.1

18. CDP-diacylglycerol synthetase (n-C14:1), EC 2.7.7.41
   CTP + H+ + 1,2-ditetradec-7-enoyl-sn-glycerol 3-phosphate => CDP-1,2-ditetradec-7-enoylglycerol + Diphosphate  (cytosol)
   Genes: WP_034360124.1 or WP_081790812.1

19. CDP-Diacylglycerol pyrophostatase (n-C14:1), EC 3.6.1.26
   CDP-1,2-ditetradec-7-enoylglycerol + H2O => CMP + 2 H+ + 1,2-ditetradec-7-enoyl-sn-glycerol 3-phosphate  (cytosol)

20. Phosphatidate phosphatase (n-C14:1)
   H2O + 1,2-ditetradec-7-enoyl-sn-glycerol 3-phosphate => 1,2-Diacyl-sn-glycerol (ditetradec-7-enoyl, n-C14:1) + Phosphate  (cytosol)

21. Diacylglycerol kinase (n-C14:1)
   1,2-Diacyl-sn-glycerol (ditetradec-7-enoyl, n-C14:1) + ATP => ADP + H+ + 1,2-ditetradec-7-enoyl-sn-glycerol 3-phosphate  (cytosol)
   Genes: WP_034360253.1

22. Phosphatidylglycerol synthase (n-C14:1)
   CDP-1,2-ditetradec-7-enoylglycerol + Glycerol 3-phosphate => CMP + H+ + Phosphatidylglycerophosphate (ditetradec-7-enoyl, n-C14:1)  (cytosol)

23. Phosphatidylglycerol phosphate phosphatase (n-C14:1)
   H2O + Phosphatidylglycerophosphate (ditetradec-7-enoyl, n-C14:1) => Phosphatidylglycerol (ditetradec-7-enoyl, n-C14:1) + Phosphate  (cytosol)

24. Acyl-(acyl carrier protein):phosphate acyltransferase (C16:0)
   H+ + Palmitoyl-ACP (n-C16:0ACP) + Phosphate => Acyl carrier protein + Hexadecanoyl-phosphate (n-C16:0)  (cytosol)
   Genes: WP_034355993.1

25. Acyl-phosphate:glycerol-3-phosphate acyltransferase (C16:0)
   Glycerol 3-phosphate + Hexadecanoyl-phosphate (n-C16:0) => 1-hexadecanoyl-sn-glycerol 3-phosphate + H+ + Phosphate  (cytosol)
   Genes: WP_034356215.1

26. 1-hexadecanoyl-sn-glycerol 3-phosphate O-acyltransferase (n-C16:0), EC 2.3.1.51
   1-hexadecanoyl-sn-glycerol 3-phosphate + Palmitoyl-ACP (n-C16:0ACP) => Acyl carrier protein + 1,2-dihexadecanoyl-sn-glycerol 3-phosphate  (cytosol)
   Genes: WP_034353448.1 or WP_034355448.1

27. CDP-diacylglycerol synthetase (n-C16:0), EC 2.7.7.41
   CTP + H+ + 1,2-dihexadecanoyl-sn-glycerol 3-phosphate => CDP-1,2-dihexadecanoylglycerol + Diphosphate  (cytosol)
   Genes: WP_034360124.1 or WP_034360232.1 or WP_081790812.1

28. CDPPT160
   CDP-1,2-dihexadecanoylglycerol + Myo-Inositol => CMP + H+ + Phosphatidyl 1D myo inositol  (cytosol)

29. Phosphatidylserine syntase (n-C16:0), EC 2.7.8.8
   CDP-1,2-dihexadecanoylglycerol + L-Serine => CMP + H+ + Phosphatidylserine (dihexadecanoyl, n-C16:0)  (cytosol)

30. Phosphatidylserine decarboxylase (n-C16:0), EC 4.1.1.65
   H+ + Phosphatidylserine (dihexadecanoyl, n-C16:0) => CO2 + Phosphatidylethanolamine (dihexadecanoyl, n-C16:0)  (cytosol)

31. Acyl-(acyl carrier protein):phosphate acyltransferase (C16:1)
   H+ + Cis-hexadec-9-enoyl-[acyl-carrier protein] (n-C16:1) + Phosphate => Acyl carrier protein + Hexadecanoyl-phosphate (n-C16:1)  (cytosol)
   Genes: WP_034355993.1

32. Acyl-phosphate:glycerol-3-phosphate acyltransferase (C16:1)
   Glycerol 3-phosphate + Hexadecanoyl-phosphate (n-C16:1) => 1-hexadec-9-enoyl-sn-glycerol 3-phosphate + H+ + Phosphate  (cytosol)
   Genes: WP_034356215.1

33. 1-hexadec-7-enoyl-sn-glycerol 3-phosphate O-acyltransferase (n-C16:1), EC 2.3.1.51
   1-hexadec-9-enoyl-sn-glycerol 3-phosphate + Cis-hexadec-9-enoyl-[acyl-carrier protein] (n-C16:1) => Acyl carrier protein + 1,2-dihexadec-9-enoyl-sn-glycerol 3-phosphate  (cytosol)
   Genes: WP_034353448.1

34. CDP-diacylglycerol synthetase (n-C16:1), EC 2.7.7.41
   CTP + H+ + 1,2-dihexadec-9-enoyl-sn-glycerol 3-phosphate => CDP-1,2-dihexadec-9-enoylglycerol + Diphosphate  (cytosol)
   Genes: WP_034360124.1 or WP_034360232.1 or WP_081790812.1

35. Phosphatidylglycerol synthase (n-C16:1), EC 2.7.8.5
   CDP-1,2-dihexadec-9-enoylglycerol + Glycerol 3-phosphate => CMP + H+ + Phosphatidylglycerophosphate (dihexadec-9-enoyl, n-C16:1)  (cytosol)

36. Acyl-(acyl carrier protein):phosphate acyltransferase (C18:0)
   H+ + Octadecanoyl-ACP (n-C18:0ACP) + Phosphate => Acyl carrier protein + Octadecanoyl-phosphate (n-C18:0)  (cytosol)
   Genes: WP_034355993.1

37. Acyl-phosphate:glycerol-3-phosphate acyltransferase (C18:0)
   Glycerol 3-phosphate + Octadecanoyl-phosphate (n-C18:0) => 1-octadecanoyl-sn-glycerol 3-phosphate + H+ + Phosphate  (cytosol)
   Genes: WP_034356215.1

38. 1-octadecanoyl-sn-glycerol 3-phosphate O-acyltransferase (n-C18:0), EC 2.3.1.51
   1-octadecanoyl-sn-glycerol 3-phosphate + Octadecanoyl-ACP (n-C18:0ACP) => Acyl carrier protein + 1,2-dioctadecanoyl-sn-glycerol 3-phosphate  (cytosol)
   Genes: WP_034353448.1

39. CDP-diacylglycerol synthetase (n-C18:0), EC 2.7.7.41
   CTP + H+ + 1,2-dioctadecanoyl-sn-glycerol 3-phosphate => CDP-1,2-dioctadecanoylglycerol + Diphosphate  (cytosol)
   Genes: WP_034360124.1 or WP_034360232.1 or WP_081790812.1

40. Phosphatidylserine syntase (n-C18:0), EC 2.7.8.8
   CDP-1,2-dioctadecanoylglycerol + L-Serine => CMP + H+ + Phosphatidylserine (dioctadecanoyl, n-C18:0)  (cytosol)

41. Phosphatidylserine decarboxylase (n-C18:0), EC 4.1.1.65
   H+ + Phosphatidylserine (dioctadecanoyl, n-C18:0) => CO2 + Phosphatidylethanolamine (dioctadecanoyl, n-C18:0)  (cytosol)

42. Acyl-(acyl carrier protein):phosphate acyltransferase (C18:1)
   H+ + Cis-octadec-11-enoyl-[acyl-carrier protein] (n-C18:1) + Phosphate => Acyl carrier protein + Octadecanoyl-phosphate (n-C18:1)  (cytosol)
   Genes: WP_034355993.1

43. Acyl-phosphate:glycerol-3-phosphate acyltransferase (C18:1)
   Glycerol 3-phosphate + Octadecanoyl-phosphate (n-C18:1) => 1-octadec-11-enoyl-sn-glycerol 3-phosphate + H+ + Phosphate  (cytosol)
   Genes: WP_034356215.1

44. 1-octadec-7-enoyl-sn-glycerol 3-phosphate O-acyltransferase (n-C18:1), EC 2.3.1.51
   1-octadec-11-enoyl-sn-glycerol 3-phosphate + Cis-octadec-11-enoyl-[acyl-carrier protein] (n-C18:1) => Acyl carrier protein + 1,2-dioctadec-11-enoyl-sn-glycerol 3-phosphate  (cytosol)
   Genes: WP_034353448.1

45. CDP-diacylglycerol synthetase (n-C18:1), EC 2.7.7.41
   CTP + H+ + 1,2-dioctadec-11-enoyl-sn-glycerol 3-phosphate => CDP-1,2-dioctadec-11-enoylglycerol + Diphosphate  (cytosol)
   Genes: WP_034360124.1 or WP_034360232.1 or WP_081790812.1

46. Phosphatidylglycerol synthase (n-C18:1), EC 2.7.8.5
   CDP-1,2-dioctadec-11-enoylglycerol + Glycerol 3-phosphate => CMP + H+ + Phosphatidylglycerophosphate (dioctadec-11-enoyl, n-C18:1)  (cytosol)

47. Acylphosphatase (C18:1)
   H2O + Octadecanoyl-phosphate (n-C18:1) => 2 H+ + Octadecenoate (n-C18:1) + Phosphate  (cytosol)

48. 2-acyl-glycerophospho-ethanolamine acyltransferase (n-C18:1)
   2-Acyl-sn-glycero-3-phosphoethanolamine (n-C18:1) + ATP + Octadecenoate (n-C18:1) => AMP + Phosphatidylethanolamine (dioctadec-11-enoyl, n-C18:1) + Diphosphate  (cytosol)
   Genes: WP_051517515.1

49. 2-acyl-glycerophospho-glycerol acyltransferase (n-C18:1)
   2-Acyl-sn-glycero-3-phosphoglycerol (n-C18:1) + ATP + Octadecenoate (n-C18:1) => AMP + Phosphatidylglycerol (dioctadec-11-enoyl, n-C18:1) + Diphosphate  (cytosol)
   Genes: WP_051517515.1

50. Diacylglycerol kinase (n-C12:0)
   1,2-Diacyl-sn-glycerol (didodecanoyl, n-C12:0) + ATP => ADP + H+ + 1,2-didodecanoyl-sn-glycerol 3-phosphate  (cytosol)
   Genes: WP_034360253.1

51. Diacylglycerol kinase (n-C16:0), EC 2.7.1.107
   1,2-Diacyl-sn-glycerol (dihexadecanoyl, n-C16:0) + ATP => ADP + H+ + 1,2-dihexadecanoyl-sn-glycerol 3-phosphate  (cytosol)
   Genes: WP_034360253.1

52. Diacylglycerol kinase (n-C16:1)
   1,2-Diacyl-sn-glycerol (dihexadec-9-enoyl, n-C16:1) + ATP => ADP + H+ + 1,2-dihexadec-9-enoyl-sn-glycerol 3-phosphate  (cytosol)
   Genes: WP_034360253.1

53. Diacylglycerol kinase (n-C18:1)
   1,2-Diacyl-sn-glycerol (dioctadec-11-enoyl, n-C18:1) + ATP => ADP + H+ + 1,2-dioctadec-11-enoyl-sn-glycerol 3-phosphate  (cytosol)
   Genes: WP_034360253.1

54. Lysophospholipase L2 (2-acylglycerophosphoethanolamine, n-C16:0), EC 3.1.1.5
   2-Acyl-sn-glycero-3-phosphoethanolamine (n-C16:0) + H2O => Sn-Glycero-3-phosphoethanolamine + H+ + Hexadecanoate (n-C16:0)  (cytosol)
   Genes: WP_034355220.1

55. Glycerophosphodiester phosphodiesterase (Glycerophosphoethanolamine), EC 3.1.4.46
   Sn-Glycero-3-phosphoethanolamine + H2O => Ethanolamine + Glycerol 3-phosphate + H+  (cytosol)
   Genes: WP_034355323.1

56. Glycerol-3-phosphate dehydrogenase (NAD), EC 1.1.1.94
   Glycerol 3-phosphate + NAD+ <=> Dihydroxyacetone phosphate + H+ + NADH  (cytosol)
   Genes: WP_034352643.1

57. 2-acyl-glycerophospho-ethanolamine acyltransferase (n-C16:0), EC 2.3.1.40
   2-Acyl-sn-glycero-3-phosphoethanolamine (n-C16:0) + ATP + Hexadecanoate (n-C16:0) => AMP + Phosphatidylethanolamine (dihexadecanoyl, n-C16:0) + Diphosphate  (cytosol)
   Genes: WP_051517515.1

58. 2-acyl-glycerophospho-glycerol acyltransferase (n-C16:0)
   2-Acyl-sn-glycero-3-phosphoglycerol (n-C16:0) + ATP + Hexadecanoate (n-C16:0) => AMP + Phosphatidylglycerol (dihexadecanoyl, n-C16:0) + Diphosphate  (cytosol)
   Genes: WP_051517515.1

59. Lysophospholipase L2 (2-acylglycerophosphoethanolamine, n-C18:0), EC 3.1.1.5
   2-Acyl-sn-glycero-3-phosphoethanolamine (n-C18:0) + H2O => Sn-Glycero-3-phosphoethanolamine + H+ + Octadecanoate (n-C18:0)  (cytosol)
   Genes: WP_034355220.1

60. 2-acyl-glycerophospho-ethanolamine acyltransferase (n-C18:0), EC 2.3.1.40
   2-Acyl-sn-glycero-3-phosphoethanolamine (n-C18:0) + ATP + Octadecanoate (n-C18:0) => AMP + Phosphatidylethanolamine (dioctadecanoyl, n-C18:0) + Diphosphate  (cytosol)
   Genes: WP_051517515.1

61. 2-acyl-glycerophospho-glycerol acyltransferase (n-C18:0)
   2-Acyl-sn-glycero-3-phosphoglycerol (n-C18:0) + ATP + Octadecanoate (n-C18:0) => AMP + Phosphatidylglycerol (dioctadecanoyl, n-C18:0) + Diphosphate  (cytosol)
   Genes: WP_051517515.1

62. Lysophospholipase L2 (2-acylglycerophosphoglycerol, n-C12:0)
   2-Acyl-sn-glycero-3-phosphoglycerol (n-C12:0) + H2O => Dodecanoate (n-C12:0) + Glycerophosphoglycerol + H+  (cytosol)

63. 2-acyl-glycerophospho-ethanolamine acyltransferase (n-C12:0)
   2-Acyl-sn-glycero-3-phosphoethanolamine (n-C12:0) + ATP + Dodecanoate (n-C12:0) => AMP + Phosphatidylethanolamine (didodecanoyl, n-C12:0) + Diphosphate  (cytosol)
   Genes: WP_051517515.1

64. 2-acyl-glycerophospho-glycerol acyltransferase (n-C12:0)
   2-Acyl-sn-glycero-3-phosphoglycerol (n-C12:0) + ATP + Dodecanoate (n-C12:0) => AMP + Phosphatidylglycerol (didodecanoyl, n-C12:0) + Diphosphate  (cytosol)
   Genes: WP_051517515.1

65. Glycerophosphodiester phosphodiesterase (Glycerophosphoglycerol), EC 3.1.4.46
   Glycerophosphoglycerol + H2O => Glycerol + Glycerol 3-phosphate + H+  (cytosol)

66. Lysophospholipase L2 (2-acylglycerophosphoglycerol, n-C14:0)
   2-Acyl-sn-glycero-3-phosphoglycerol (n-C14:0) + H2O => Glycerophosphoglycerol + H+ + Tetradecanoate (n-C14:0)  (cytosol)

67. 2-acyl-glycerophospho-ethanolamine acyltransferase (n-C14:0)
   2-Acyl-sn-glycero-3-phosphoethanolamine (n-C14:0) + ATP + Tetradecanoate (n-C14:0) => AMP + Phosphatidylethanolamine (ditetradecanoyl, n-C14:0) + Diphosphate  (cytosol)
   Genes: WP_051517515.1

68. 2-acyl-glycerophospho-glycerol acyltransferase (n-C14:0)
   2-Acyl-sn-glycero-3-phosphoglycerol (n-C14:0) + ATP + Tetradecanoate (n-C14:0) => AMP + Phosphatidylglycerol (ditetradecanoyl, n-C14:0) + Diphosphate  (cytosol)
   Genes: WP_051517515.1

69. Lysophospholipase L2 (2-acylglycerophosphoglycerol, n-C16:1)
   2-Acyl-sn-glycero-3-phosphoglycerol (n-C16:1) + H2O => Glycerophosphoglycerol + H+ + Hexadecenoate (n-C16:1)  (cytosol)

70. 2-acyl-glycerophospho-ethanolamine acyltransferase (n-C16:1)
   2-Acyl-sn-glycero-3-phosphoethanolamine (n-C16:1) + ATP + Hexadecenoate (n-C16:1) => AMP + Phosphatidylethanolamine (dihexadec-9enoyl, n-C16:1) + Diphosphate  (cytosol)
   Genes: WP_051517515.1

71. 2-acyl-glycerophospho-glycerol acyltransferase (n-C16:1)
   2-Acyl-sn-glycero-3-phosphoglycerol (n-C16:1) + ATP + Hexadecenoate (n-C16:1) => AMP + Phosphatidylglycerol (dihexadec-9-enoyl, n-C16:1) + Diphosphate  (cytosol)
   Genes: WP_051517515.1

72. Lysophospholipase L2 (2-acylglycerophosphoglycerol, n-C18:1)
   2-Acyl-sn-glycero-3-phosphoglycerol (n-C18:1) + H2O => Glycerophosphoglycerol + H+ + Octadecenoate (n-C18:1)  (cytosol)

73. Phosphatidate phosphatase (periplasmic, n-C12:0)
   H2O + 1,2-didodecanoyl-sn-glycerol 3-phosphate => 1,2-Diacyl-sn-glycerol (didodecanoyl, n-C12:0) + Phosphate  (periplasm)

74. Phosphatidate phosphatase (periplasmic, n-C16:1)
   H2O + 1,2-dihexadec-9-enoyl-sn-glycerol 3-phosphate => 1,2-Diacyl-sn-glycerol (dihexadec-9-enoyl, n-C16:1) + Phosphate  (periplasm)

75. Phosphatidate phosphatase (periplasmic, n-C18:1)
   H2O + 1,2-dioctadec-11-enoyl-sn-glycerol 3-phosphate => 1,2-Diacyl-sn-glycerol (dioctadec-11-enoyl, n-C18:1) + Phosphate  (periplasm)

76. Phosphatidylglycerol phosphate phosphatase (periplasm, n-C14:0), EC 3.1.3.27
   H2O + Phosphatidylglycerophosphate (didodecanoyl, n-C12:0) => Phosphatidylglycerol (didodecanoyl, n-C12:0) + Phosphate  (periplasm)

77. Phospholipase A1 (phosphatidylglycerol, n-C12:0) (periplasm)
   H2O + Phosphatidylglycerol (didodecanoyl, n-C12:0) => 2-Acyl-sn-glycero-3-phosphoglycerol (n-C12:0) + Dodecanoate (n-C12:0) + H+  (periplasm)

78. Phosphatidylglycerol phosphate phosphatase (periplasm, n-C14:0)
   H2O + Phosphatidylglycerophosphate (ditetradecanoyl, n-C14:0) => Phosphatidylglycerol (ditetradecanoyl, n-C14:0) + Phosphate  (periplasm)

79. Phospholipase A1 (phosphatidylglycerol, n-C14:0) (periplasm)
   H2O + Phosphatidylglycerol (ditetradecanoyl, n-C14:0) => 2-Acyl-sn-glycero-3-phosphoglycerol (n-C14:0) + H+ + Tetradecanoate (n-C14:0)  (periplasm)

80. Phosphatidylglycerol phosphate phosphatase (periplasm, n-C16:1), EC 3.1.3.27
   H2O + Phosphatidylglycerophosphate (dihexadec-9-enoyl, n-C16:1) => Phosphatidylglycerol (dihexadec-9-enoyl, n-C16:1) + Phosphate  (periplasm)

81. Phospholipase A1 (phosphatidylglycerol, n-C16:1) (periplasm)
   H2O + Phosphatidylglycerol (dihexadec-9-enoyl, n-C16:1) => 2-Acyl-sn-glycero-3-phosphoglycerol (n-C16:1) + H+ + Hexadecenoate (n-C16:1)  (periplasm)

82. Phosphatidylglycerol phosphate phosphatase (periplasm, n-C18:1), EC 3.1.3.27
   H2O + Phosphatidylglycerophosphate (dioctadec-11-enoyl, n-C18:1) => Phosphatidylglycerol (dioctadec-11-enoyl, n-C18:1) + Phosphate  (periplasm)

83. Phospholipase A1 (phosphatidylglycerol, n-C18:1) (periplasm)
   H2O + Phosphatidylglycerol (dioctadec-11-enoyl, n-C18:1) => 2-Acyl-sn-glycero-3-phosphoglycerol (n-C18:1) + H+ + Octadecenoate (n-C18:1)  (periplasm)

84. Phospholipase A1 (phosphatidylethanolamine, n-C12:0) (periplasm)
   H2O + Phosphatidylethanolamine (didodecanoyl, n-C12:0) => 2-Acyl-sn-glycero-3-phosphoethanolamine (n-C12:0) + Dodecanoate (n-C12:0) + H+  (periplasm)

85. Phospholipase A1 (phosphatidylethanolamine, n-C14:0) (periplasm)
   H2O + Phosphatidylethanolamine (ditetradecanoyl, n-C14:0) => 2-Acyl-sn-glycero-3-phosphoethanolamine (n-C14:0) + H+ + Tetradecanoate (n-C14:0)  (periplasm)

86. Phospholipase A1 (phosphatidylethanolamine, n-C14:1) (periplasm)
   H2O + Phosphatidylethanolamine (ditetradec-7-enoyl, n-C14:1) => 2-Acyl-sn-glycero-3-phosphoethanolamine (n-C14:1) + H+ + Tetradecenoate (n-C14:1)  (periplasm)

87. Phospholipase A1 (phosphatidylethanolamine, n-C16:0) (periplasm), EC 3.1.1.32
   H2O + Phosphatidylethanolamine (dihexadecanoyl, n-C16:0) => 2-Acyl-sn-glycero-3-phosphoethanolamine (n-C16:0) + H+ + Hexadecanoate (n-C16:0)  (periplasm)

88. Phospholipase A1 (phosphatidylethanolamine, n-C16:1) (periplasm)
   H2O + Phosphatidylethanolamine (dihexadec-9enoyl, n-C16:1) => 2-Acyl-sn-glycero-3-phosphoethanolamine (n-C16:1) + H+ + Hexadecenoate (n-C16:1)  (periplasm)

89. Phospholipase A1 (phosphatidylethanolamine, n-C18:0) (periplasm), EC 3.1.1.32
   H2O + Phosphatidylethanolamine (dioctadecanoyl, n-C18:0) => 2-Acyl-sn-glycero-3-phosphoethanolamine (n-C18:0) + H+ + Octadecanoate (n-C18:0)  (periplasm)

90. Phospholipase A1 (phosphatidylethanolamine, n-C18:1) (periplasm)
   H2O + Phosphatidylethanolamine (dioctadec-11-enoyl, n-C18:1) => 2-Acyl-sn-glycero-3-phosphoethanolamine (n-C18:1) + H+ + Octadecenoate (n-C18:1)  (periplasm)

91. Phospholipase A1 (phosphatidylglycerol, n-C16:0) (periplasm)
   H2O + Phosphatidylglycerol (dihexadecanoyl, n-C16:0) => 2-Acyl-sn-glycero-3-phosphoglycerol (n-C16:0) + H+ + Hexadecanoate (n-C16:0)  (periplasm)

92. Phospholipase A1 (phosphatidylglycerol, n-C18:0) (periplasm)
   H2O + Phosphatidylglycerol (dioctadecanoyl, n-C18:0) => 2-Acyl-sn-glycero-3-phosphoglycerol (n-C18:0) + H+ + Octadecanoate (n-C18:0)  (periplasm)

93. Phospholipase A2 (phosphatidate, n-C14:0) (periplasm), EC 3.1.1.4
   H2O + 1,2-ditetradecanoyl-sn-glycerol 3-phosphate => 1-tetradecanoyl-sn-glycerol 3-phosphate + H+ + Tetradecanoate (n-C14:0)  (periplasm)

94. Lysophospholipase L1 (2-acylglycerophosphotidate, n-C14:0) (periplasm), EC 3.1.1.5
   1-tetradecanoyl-sn-glycerol 3-phosphate + H2O => Glycerol 3-phosphate + H+ + Tetradecanoate (n-C14:0)  (periplasm)

95. Phospholipase A2 (phosphatidate, n-C18:0) (periplasm), EC 3.1.1.4
   H2O + 1,2-dioctadecanoyl-sn-glycerol 3-phosphate => 1-octadecanoyl-sn-glycerol 3-phosphate + H+ + Octadecanoate (n-C18:0)  (periplasm)

96. Lysophospholipase L1 (2-acylglycerophosphotidate, n-C18:0) (periplasm), EC 3.1.1.5
   1-octadecanoyl-sn-glycerol 3-phosphate + H2O => Glycerol 3-phosphate + H+ + Octadecanoate (n-C18:0)  (periplasm)

97. Sulfite reductase
   5 H+ + 3 NADH + Sulfite => 3 H2O + Hydrogen sulfide + 3 NAD+  (cytosol)

98. Cardiolipin hydrolase (periplasm, n-C14:1)
   Cardiolipin (tetratetradec-7-enoyl, n-C14:1) + H2O => H+ + 1,2-ditetradec-7-enoyl-sn-glycerol 3-phosphate + Phosphatidylglycerol (ditetradec-7-enoyl, n-C14:1)  (periplasm)

99. Phospholipase A2 (phosphatidate, n-C14:1) (periplasm), EC 3.1.1.4
   H2O + 1,2-ditetradec-7-enoyl-sn-glycerol 3-phosphate => 1-tetradec-7-enoyl-sn-glycerol 3-phosphate + H+ + Tetradecenoate (n-C14:1)  (periplasm)

100. Lysophospholipase L1 (2-acylglycerophosphotidate, n-C14:1) (periplasm), EC 3.1.1.5
   1-tetradec-7-enoyl-sn-glycerol 3-phosphate + H2O => Glycerol 3-phosphate + H+ + Tetradecenoate (n-C14:1)  (periplasm)

101. Cardiolipin synthase (periplasmic, n-C14:1)
   2 Phosphatidylglycerol (ditetradec-7-enoyl, n-C14:1) <=> Cardiolipin (tetratetradec-7-enoyl, n-C14:1) + Glycerol  (periplasm)

Genes: WP_051517515.1, WP_034355993.1, WP_034353448.1, WP_034355448.1, WP_034356215.1, WP_034360253.1, WP_034360124.1, WP_034360232.1, WP_081790812.1, WP_034352643.1, WP_034355323.1, WP_034355220.1